GA12 biosynthesis

Organism: Nicotiana attenuata
Source: Plant Reactome R-NAT-1119557; GO: gibberellin 12 biosynthetic process (GO:0033470)

Inferred computationally, by protein orthology, from the curated rice pathway; names of forms and residue numbers follow that pathway's proteins.

Parent pathway: Hormone signaling, transport, and metabolism

Steps in order:

(1) Ent-kaurene oxidase
Equation: ent-kaur-16-ene + O2 + NADPH + H+ -> H2O + NADP+ + ent-kaur-16-en-19-ol
Compartment: cytosol
Where:
  ent-kaur-16-ene = ent-kaurene
Followed by: step 2

(2) ent-kaur-16-en-19-ol+NADPH+H++O2->ent-kaur-16-en-19-al+NADP++H2O
Equation: ent-kaur-16-en-19-ol + NADPH + H+ + O2 -> ent-kaur-16-en-19-al + NADP+ + H2O
Compartment: cytosol
Followed by: step 3

(3) ent-kaur-16-en-19-al+NADPH+H++O2->ent-kaurenoate+NADP++H2O
Equation: ent-kaur-16-en-19-al + NADPH + H+ + O2 -> ent-kaurenoate + NADP+ + H2O
Compartment: cytosol
Enzyme or catalyst: KO [endoplasmic reticulum membrane], ent-kaurene oxidase activity (EC 1.14.14.86)
Where:
  ent-kaurenoate = ent-kaur-16-en-19-oic acid
Followed by: step 4

(4) Ent-kaurenoic acid oxidase
Equation: ent-kaurenoate + O2 + NADPH + H+ -> ent-7-alpha-hydroxykaurenoate + H2O + NADP+
Compartment: cytosol
Enzyme or catalyst: KAO1_2, ent-kaurenoic acid monooxygenase activity (EC 1.14.14.107)
Where:
  ent-7-alpha-hydroxykaurenoate = ent-7alpha-hydroxykaur-16-en-19-oic acid
Followed by: step 5

(5) ent-7-alpha-hydroxykaurenoate+NADPH+H++O2->GA12-aldehyde+NADP++H2O
Equation: ent-7-alpha-hydroxykaurenoate + NADPH + H+ + O2 -> GA12-aldehyde + NADP+ + H2O
Compartment: cytosol
Enzyme or catalyst: KAO1_2, obsolete ent-7-alpha-hydroxykaurenoate oxidase activity
Where:
  GA12-aldehyde = gibberellin A12 aldehyde
Followed by: step 6

(6) GA12-aldehyde+NADPH+O2->GA12+NADP++H2O
Equation: GA12-aldehyde + NADPH + H+ + O2 -> GA12 + NADP+ + H2O
Compartment: cytosol
Enzyme or catalyst: KAO1_2, obsolete gibberellin 12-aldehyde oxidase activity
Where:
  GA12 = gibberellin A12

Genes (2): KAO1_2, KO